Glycolysis/gluconeogenesis in Terrisporobacter mayombei ERR2221147
Subsystem of AGORA2 Terrisporobacter mayombei ERR2221147, a genome-scale metabolic model of Terrisporobacter mayombei ERR2221147, version 2.01. It holds 31 reactions and 38 genes.

1. 6-phospho-beta-glucosidase (6PHBG), EC 3.2.1.86
   H2O + Salicin 6-phosphate → 2-(Hydroxymethyl)phenol + D-Glucose 6-phosphate  (cytosol)
   Genes: ERR2221147.contigs.RAST.CDS.2285 or ERR2221147.contigs.RAST.CDS.1356 or ERR2221147.contigs.RAST.CDS.2401 or ERR2221147.contigs.RAST.CDS.1355

2. alpha-D-Glucose 6-phosphate ketol-isomerase (G6PI), EC 5.3.1.9
   D-Glucose 6-phosphate ⇌ beta-D-glucose 6-phosphate  (cytosol)
   Genes: ERR2221147.contigs.RAST.CDS.1679

3. beta-D-Glucose 6-phosphate ketol-isomerase (G6PI3), EC 5.3.1.9
   beta-D-glucose 6-phosphate ⇌ D-Fructose 6-phosphate  (cytosol)
   Genes: ERR2221147.contigs.RAST.CDS.1679

4. Phosphofructokinase (PFK), EC 2.7.1.11
   ATP + D-Fructose 6-phosphate → ADP + D-Fructose 1,6-bisphosphate + H+  (cytosol)
   Genes: ERR2221147.contigs.RAST.CDS.1629

5. Fructose-Bisphosphate Aldolase (FBA), EC 4.1.2.13
   D-Fructose 1,6-bisphosphate ⇌ Dihydroxyacetone phosphate + Glyceraldehyde 3-phosphate  (cytosol)
   Genes: ERR2221147.contigs.RAST.CDS.2059 or ERR2221147.contigs.RAST.CDS.1020

6. Triose-Phosphate Isomerase (TPI), EC 5.3.1.1
   Dihydroxyacetone phosphate ⇌ Glyceraldehyde 3-phosphate  (cytosol)
   Genes: ERR2221147.contigs.RAST.CDS.1752

7. Glyceraldehyde-3-Phosphate Dehydrogenase (GAPD), EC 1.2.1.12, 1.2.1.59
   Glyceraldehyde 3-phosphate + NAD+ + phosphate ⇌ 3-Phospho-D-glyceroyl phosphate + H+ + NADH  (cytosol)
   Genes: ERR2221147.contigs.RAST.CDS.1750 or ERR2221147.contigs.RAST.CDS.3219

8. Phosphoglycerate Kinase (PGK), EC 2.7.2.3
   3-Phospho-D-glycerate + ATP ⇌ 3-Phospho-D-glyceroyl phosphate + ADP  (cytosol)
   Genes: ERR2221147.contigs.RAST.CDS.1751

9. Fructose-Bisphosphatase (FBP), EC 3.1.3.11
   D-Fructose 1,6-bisphosphate + H2O → D-Fructose 6-phosphate + phosphate  (cytosol)
   Genes: ERR2221147.contigs.RAST.CDS.1540 or ERR2221147.contigs.RAST.CDS.2140

10. Glucose-6-Phosphate Isomerase (PGI), EC 5.3.1.9
   D-Glucose 6-phosphate ⇌ D-Fructose 6-phosphate  (cytosol)
   Genes: ERR2221147.contigs.RAST.CDS.1679

11. phosphoglucomutase (PGMT2), EC 5.4.2.2
   beta D-Glucose 1-phosphate ⇌ beta-D-glucose 6-phosphate  (cytosol)
   Genes: ERR2221147.contigs.RAST.CDS.2245

12. Salicin 6 phosphate glucohydrolase (6PHBG2), EC 3.2.1.86
   H2O + Salicin 6-phosphate → 2-(Hydroxymethyl)phenol + beta-D-glucose 6-phosphate  (cytosol)
   Genes: ERR2221147.contigs.RAST.CDS.1355 or ERR2221147.contigs.RAST.CDS.2285 or ERR2221147.contigs.RAST.CDS.2401 or ERR2221147.contigs.RAST.CDS.1356

13. Arbutin 6-phosphate glucohydrolase (AB6PGH), EC 3.2.1.86
   Arbutin 6-phosphate + H2O → D-Glucose 6-phosphate + Hydroquinone  (cytosol)
   Genes: ERR2221147.contigs.RAST.CDS.1356 or ERR2221147.contigs.RAST.CDS.2401 or ERR2221147.contigs.RAST.CDS.2285 or ERR2221147.contigs.RAST.CDS.1355

14. Arbutin 6-phosphate glucohydrolase (AB6PGH2), EC 3.2.1.86
   Arbutin 6-phosphate + H2O → beta-D-glucose 6-phosphate + Hydroquinone  (cytosol)
   Genes: ERR2221147.contigs.RAST.CDS.1355 or ERR2221147.contigs.RAST.CDS.1356 or ERR2221147.contigs.RAST.CDS.2401 or ERR2221147.contigs.RAST.CDS.2285

15. alcohol dehydrogenase (ethanol) (ALCD2x), EC 1.1.1.1, 1.1.1.71
   Ethanol + NAD+ ⇌ Acetaldehyde + H+ + NADH  (cytosol)
   Genes: ERR2221147.contigs.RAST.CDS.3237 or ERR2221147.contigs.RAST.CDS.1578 or ERR2221147.contigs.RAST.CDS.3649 or ERR2221147.contigs.RAST.CDS.3643 or ERR2221147.contigs.RAST.CDS.1756

16. Aldehyde Dehydrogenase (Acetaldehyde, NAD) (ALDD2x), EC 1.2.1.3, 1.2.1.5
   Acetaldehyde + H2O + NAD+ → Acetate + 2 H+ + NADH  (cytosol)
   Genes: ERR2221147.contigs.RAST.CDS.3093

17. Acetyl Coenzyme A Synthetase (ACS), EC 6.2.1.1
   Acetate + ATP + CoA → Acetyl-CoA + AMP + Diphosphate  (cytosol)

18. 6-phospho-beta-glucosidase (BGLA1), EC 3.2.1.86
   6-Phospho-beta-D-glucosyl-(1,4)-D-glucose + H2O → D-Glucose 6-phosphate + D-glucose  (cytosol)
   Genes: ERR2221147.contigs.RAST.CDS.2401 or ERR2221147.contigs.RAST.CDS.1356 or ERR2221147.contigs.RAST.CDS.2285 or ERR2221147.contigs.RAST.CDS.1355

19. aldose 1-epimerase (glucose), reversible (GALM1r), EC 5.1.3.3
   beta D-glucose ⇌ D-glucose  (cytosol)
   Genes: ERR2221147.contigs.RAST.CDS.2244 or ERR2221147.contigs.RAST.CDS.781

20. Hexokinase (D-Glucose:ATP) (HEX1), EC 2.7.1.1, 2.7.1.2
   ATP + D-glucose → ADP + D-Glucose 6-phosphate + H+  (cytosol)
   Genes: ERR2221147.contigs.RAST.CDS.1338

21. Enolase (ENO), EC 4.2.1.11
   D-Glycerate 2-phosphate ⇌ H2O + Phosphoenolpyruvate  (cytosol)
   Genes: ERR2221147.contigs.RAST.CDS.1754

22. Pyruvate Kinase (PYK), EC 2.7.1.40
   ADP + H+ + Phosphoenolpyruvate → ATP + Pyruvate  (cytosol)
   Genes: ERR2221147.contigs.RAST.CDS.1755 or ERR2221147.contigs.RAST.CDS.1630

23. L-Lactate Dehydrogenase (LDH_L), EC 1.1.1.27
   L-lactate + NAD+ ⇌ H+ + NADH + Pyruvate  (cytosol)
   Genes: ERR2221147.contigs.RAST.CDS.779 or ERR2221147.contigs.RAST.CDS.2923

24. Pyruvate,phosphate dikinase. (PPDK), EC 2.7.9.1
   ATP + phosphate + Pyruvate → AMP + H+ + Phosphoenolpyruvate + Diphosphate  (cytosol)
   Genes: ERR2221147.contigs.RAST.CDS.695

25. fructose-1-phosphate kinase (FRUK), EC 2.7.1.56
   ATP + D-Fructose 1-phosphate → ADP + D-Fructose 1,6-bisphosphate + H+  (cytosol)
   Genes: unknown gene and (ERR2221147.contigs.RAST.CDS.674 or ERR2221147.contigs.RAST.CDS.2280)

26. glucose-1-phosphate adenylyltransferase (GLGC), EC 2.7.7.27
   ATP + D-Glucose 1-phosphate + H+ → ADP alpha-D-glucoside(2-) + Diphosphate  (cytosol)
   Genes: ERR2221147.contigs.RAST.CDS.1069 and ERR2221147.contigs.RAST.CDS.1070

27. ATPD-glucose 6-phosphotransferase (HEXb), EC 2.7.1.1
   ATP + beta D-glucose → ADP + beta-D-glucose 6-phosphate + H+  (cytosol)
   Genes: ERR2221147.contigs.RAST.CDS.1338

28. pyruvate dehydrogenase (dihydrolipoamide dehydrogenase) (PDHc), EC 1.8.1.4
   dihydrolipoamide + NAD+ → H+ + lipoamide + NADH  (cytosol)
   Genes: ERR2221147.contigs.RAST.CDS.1243 or ERR2221147.contigs.RAST.CDS.2048

29. Phosphofructokinase (PFK_2), EC 2.7.1.11
   ATP + D-Tagatose 6-phosphate → ADP + H+ + D-Tagatose 1,6-biphosphate  (cytosol)
   Genes: (unknown gene and (ERR2221147.contigs.RAST.CDS.674 or ERR2221147.contigs.RAST.CDS.2280)) or ERR2221147.contigs.RAST.CDS.1629

30. Phosphoglycerate Mutase (PGM), EC 5.4.2.1, 5.4.2.11, 5.4.2.12
   D-Glycerate 2-phosphate ⇌ 3-Phospho-D-glycerate  (cytosol)
   Genes: ERR2221147.contigs.RAST.CDS.2769 or ERR2221147.contigs.RAST.CDS.1753

31. D-Glyceraldehyde:NAD+ Oxidoreductase Ec:1.2.1.3 (r0392)
   D-Glyceraldehyde + H2O + NAD+ ⇌ D-glycerate + 2 H+ + NADH  (cytosol)
   Genes: ERR2221147.contigs.RAST.CDS.3093